Neuroactive ligand signaling - Plasmodium malariae
KEGG pathway pmal04082
Organism: Plasmodium malariae (Eukaryotes > Protists > Alveolates > Apicomplexans)
Derived from the reference map by orthology, which does not show that the pathway is active here.
Class: Environmental Information Processing > Signaling molecules and interaction

Neuroactive ligand signaling is a process where receptors and ligands on the cell membrane initiate intracellular signaling pathways. It plays a crucial role in the development of various brain disorders.

Genes:
- PKAc (PMUG01_07046600): cAMP-dependent protein kinase catalytic subunit, putative [K04345; EC 2.7.11.11]
